Organism: Azospirillum ramasamyi. Proteins placed by automatic annotation (unreviewed entries).

Sub-pathway: 7,8-dihydroneopterin triphosphate from GTP
Step 1 of 1: GTP cyclohydrolase I (EC 3.5.4.16). Genes: folE (DM194_11970, A0A2U9S6N0)
  GTP + H2O = 7,8-dihydroneopterin 3'-triphosphate + formate + H(+) [RHEA:17473]

Pathway: 7,8-dihydroneopterin triphosphate biosynthesis (cofactor biosynthesis) in Azospirillum ramasamyi.
